Organism: Hyphomonas atlantica. Proteins placed by automatic annotation (unreviewed entries).

Sub-pathway: menaquinol from 1,4-dihydroxy-2-naphthoate
Step 2 of 2: demethylmenaquinone methyltransferase (EC 2.1.1.163); 2-methoxy-6-polyprenyl-1,4-benzoquinol methylase (EC 2.1.1.201). Genes: ubiE (HY36_13635, A0A059E9T4)
  a 2-demethylmenaquinol + S-adenosyl-L-methionine = a menaquinol + S-adenosyl-L-homocysteine + H(+) [RHEA:42640]
  a 2-methoxy-6-(all-trans-polyprenyl)benzene-1,4-diol + S-adenosyl-L-methionine = a 5-methoxy-2-methyl-3-(all-trans-polyprenyl)benzene-1,4-diol + S-adenosyl-L-homocysteine + H(+) [RHEA:28286]

Pathway: menaquinone biosynthesis (quinol/quinone metabolism) in Hyphomonas atlantica.
